Glutathione metabolism in Teichococcus rhizosphaerae

Class: Sulfur metabolism. Proteins placed by automatic annotation (unreviewed entries).

Member: gamma-glutamyltransferase (EC 2.3.2.2); glutathione gamma-glutamate hydrolase (EC 3.4.19.13). Genes: ggt (CR162_08000, A0A2C6ZA89)
  an N-terminal (5-L-glutamyl)-[peptide] + an alpha-amino acid = 5-L-glutamyl amino acid + an N-terminal L-alpha-aminoacyl-[peptide] [RHEA:23904]
  an S-substituted glutathione + H2O = an S-substituted L-cysteinylglycine + L-glutamate [RHEA:59468]
  glutathione + H2O = L-cysteinylglycine + L-glutamate [RHEA:28807]
Member: glutathione gamma-glutamate hydrolase (EC 3.4.19.13); gamma-glutamyltransferase (EC 2.3.2.2). Genes: ggt (CR162_00130, A0A2C6Y7Q1)
  an S-substituted glutathione + H2O = an S-substituted L-cysteinylglycine + L-glutamate [RHEA:59468]
  an N-terminal (5-L-glutamyl)-[peptide] + an alpha-amino acid = 5-L-glutamyl amino acid + an N-terminal L-alpha-aminoacyl-[peptide] [RHEA:23904]
  glutathione + H2O = L-cysteinylglycine + L-glutamate [RHEA:28807]
Member: glutathione gamma-glutamate hydrolase (EC 3.4.19.13); gamma-glutamyltransferase (EC 2.3.2.2). Genes: ggt (CR162_12940, A0A2C6Y1C1), ggt (CR162_02475, A0A2C7ADT4)
  an S-substituted glutathione + H2O = an S-substituted L-cysteinylglycine + L-glutamate [RHEA:59468]
  glutathione + H2O = L-cysteinylglycine + L-glutamate [RHEA:28807]
  an N-terminal (5-L-glutamyl)-[peptide] + an alpha-amino acid = 5-L-glutamyl amino acid + an N-terminal L-alpha-aminoacyl-[peptide] [RHEA:23904]
